# Coenzyme metabolism > iron-sulfur cluster assembly machinery > mitochondrial ISC system > assembly phase > assembly factor (ISD11)

Organism: Amborella trichopoda
Source: MapMan bin assignment (PLAZA 5.0)

Genes assigned to this bin (1):
- ATR0064G063

Identifier: 7.11.2.1.4
Parent bin: Coenzyme metabolism > iron-sulfur cluster assembly machinery > mitochondrial ISC system > assembly phase
